Organism: Sequoiadendron giganteum
Source: MapMan bin assignment (PLAZA 5.0)

Genes assigned to this bin (1):
- SEGI_24636

MapMan bin: Vesicle trafficking > post-Golgi trafficking > clathrin coated vesicle (CCV) machinery > AP-4 vacuole cargo adaptor complex > small subunit sigma (AP4S)
Identifier: 22.3.1.5.4
Parent bin: Vesicle trafficking > post-Golgi trafficking > clathrin coated vesicle (CCV) machinery > AP-4 vacuole cargo adaptor complex
